1,6-anhydro-N-acetylmuramate degradation in Marinihelvus fidelis

Class: Amino-sugar metabolism. Proteins placed by automatic annotation (unreviewed entries).

Member: anhydro-N-acetylmuramic acid kinase (EC 2.7.1.170). Genes: anmK (F3N42_11585, A0A5N0T927)
  1,6-anhydro-N-acetyl-beta-muramate + ATP + H2O = N-acetyl-D-muramate 6-phosphate + ADP + H(+) [RHEA:24952]
Member: N-acetylmuramic acid 6-phosphate etherase (EC 4.2.1.126). Genes: murQ (F3N42_06215, A0A5N0TCP6)
  N-acetyl-D-muramate 6-phosphate + H2O = N-acetyl-D-glucosamine 6-phosphate + (R)-lactate [RHEA:26410]
